Pathway: Endocytosis - Euwallacea fornicatus (polyphagous shot-hole borer)
KEGG pathway efor04144
Organism: Euwallacea fornicatus (polyphagous shot-hole borer) (Eukaryotes > Animals > Insects > Coleoptera)
Derived from the reference map by orthology, which does not show that the pathway is active here.
Only part of this genome's gene assignments is listed here.
Class: Cellular Processes > Transport and catabolism

[Interactions and regulation (reference wiring, genes placed by orthology)]
- babo phosphorylates Smox.
- The complex of EndoA/EndoB + Cbl binds Egfr/136350432 [FGFR3].
- The complex of lqf + Eps-15 binds Egfr/136350432 [FGFR3].
- Cbl group (Cbl, Nedd4, elgi, Smurf, Su(dx), 136339039 [MDM2], 136346914 [TRAF6]) ubiquitinates Egfr/136350432 [FGFR3].
- Vps45 binds Rbsn-5.
- Rbsn-5 binds Past1.
- Past1 binds Rip11.
- Rip11 binds Rab11.
- Vps60 binds Vps4/136341709 [VPS4].
- Chmp1 binds Vps4/136341709 [VPS4] and Vps2/CHMP2B.
- Hrs binds Stam.
- Mvb12 binds ALiX.

[Genes]
- PIP5K59B (136339820): 1-phosphatidylinositol-4-phosphate 5-kinase [K00889; EC 2.7.1.68]
- Gprk1 (136339898): beta-adrenergic-receptor kinase [K00910; EC 2.7.11.15]
- Pld (136347855): phospholipase D1/2 [K01115; EC 3.1.4.4]
- 136340596: dynamin 1/3 [K01528; EC 3.6.5.5]
- shi (136349082): dynamin 1/3 [K01528; EC 3.6.5.5]
- 136346914: TNF receptor-associated factor 6 [K03175; EC 2.3.2.27]
- 136338725: heat shock protein 68-like [K03283]
- 136338837: uncharacterized protein isoform X1 [K03283]
- 136340801: heat shock 70 kDa protein cognate 4 [K03283]
- Hsc70-2 (136345239): (RefSeq) heat shock 70 kDa protein cognate 2 [K03283]
- 136346218: heat shock protein 70 A1-like [K03283]
- 136346219: heat shock protein 70 A1-like [K03283]
- 136346221: heat shock protein 68-like [K03283]
- 136347930: heat shock 70 kDa protein cognate 4-like [K03283]
- 136348302: heat shock cognate 71 kDa protein-like [K03283]
- baz (136348344): partitioning defective protein 3 [K04237]
- Egfr (136344315): epidermal growth factor receptor [K04361; EC 2.7.10.1]
- Cdc42 (136350244): cell division control protein 42 [K04393]
- 136345268: beta-arrestin [K04439]
- krz (136350540): beta-arrestin [K04439]
- Rho1 (136349108): Ras homolog gene family, member A [K04513]
- Chc (136345104): clathrin heavy chain [K04646]
- babo (136349230): TGF-beta receptor type-1 [K04674; EC 2.7.11.30]
- Smurf (136343083): (RefSeq) E3 ubiquitin-protein ligase SMURF2 [K04678; EC 2.3.2.26]
- Sara (136345077): MAD, mothers against decapentaplegic interacting protein [K04679]
- Stam (136342211): signal transducing adaptor molecule [K04705]
- Cbl (136346277): E3 ubiquitin-protein ligase CBL [K04707; EC 2.3.2.27]
- 136350432: fibroblast growth factor receptor 3 [K05094; EC 2.7.10.1]
- Su(dx) (136350902): NEDD4-like E3 ubiquitin-protein ligase WWP1 [K05633; EC 2.3.2.26]
- Src64B (136348272): tyrosine-protein kinase Src [K05704; EC 2.7.10.2]
- Arpc5 (136349701): (RefSeq) actin-related protein 2\/3 complex subunit 5-C [K05754]
- Arpc4 (136342674): (RefSeq) actin-related protein 2\/3 complex subunit 4 [K05755]
- 136342802: actin-related protein 2\/3 complex subunit 3-like [K05756]
- Arpc2 (136347440): (RefSeq) actin-related protein 2\/3 complex subunit 2 [K05758]
- 136341335: atypical protein kinase C-like [K06069; EC 2.7.11.13]
- par-6 (136342134): partitioning defective protein 6 [K06093]
- 136339039: E3 ubiquitin-protein ligase Mdm2 [K06643; EC 2.3.2.27]
- Rab35 (136342708): Ras-related protein Rab-35 [K07876]
- Rab5 (136338921): Ras-related protein Rab-5B [K07888]
- Rab7 (136347615): Ras-related protein Rab-7A [K07897; EC 3.6.5.2]
- Rab8 (136348141): Ras-related protein Rab-8A [K07901]
- Rab10 (136339150): Ras-related protein Rab-10 [K07903]
- Rab11 (136346116): Ras-related protein Rab-11A [K07904]
- Arf79F (136349517): ADP-ribosylation factor 1/2 [K07937]
- Arf102F (136349299): ADP-ribosylation factor 4 [K07939]
- Arf51F (136350778): ADP-ribosylation factor 6 [K07941]
- Gprk2 (136340321): G protein-coupled receptor kinase [K08291; EC 2.7.11.16]
- cpa (136341497): (RefSeq) F-actin-capping protein subunit alpha [K10364]
- cpb (136340237): (RefSeq) F-actin-capping protein subunit beta [K10365]
- Khc (136343410): (RefSeq) kinesin heavy chain isoform X1 [K10396; EC 5.6.1.3]
- Nedd4 (136340592): (RefSeq) E3 ubiquitin-protein ligase Nedd-4 isoform X1 [K10591; EC 2.3.2.26]
- EndoA (136347129): endophilin-A [K11247]
- EndoB (136347799): (RefSeq) endophilin-B1 isoform X1 [K11248]
- AP-2alpha (136347072): AP-2 complex subunit alpha [K11824]
- AP-2mu (136343312): AP-2 complex subunit mu-1 [K11826]
- AP-2sigma (136343746): AP-2 complex subunit sigma-1 [K11827]
- 136349028: STAM-binding protein [K11866; EC 3.4.19.12]
- elgi (136339163): (RefSeq) E3 ubiquitin-protein ligase NRDP1 [K11981; EC 2.3.2.27]
- Hrs (136340403): hepatocyte growth factor-regulated tyrosine kinase substrate [K12182]
- TSG101 (136346766): ESCRT-I complex subunit TSG101 [K12183]
- Vps28 (136341070): ESCRT-I complex subunit VPS28 [K12184]
- Vsp37A (136342113): ESCRT-I complex subunit VPS37 [K12185]
- Vps37B (136342605): ESCRT-I complex subunit VPS37 [K12185]
- Mvb12 (136344196): ESCRT-I complex subunit MVB12 [K12186]
- lsn (136345633): ESCRT-II complex subunit VPS22 [K12188]
- Vps25 (136342297): ESCRT-II complex subunit VPS25 [K12189]
- Vps36 (136345608): ESCRT-II complex subunit VPS36 [K12190]
- Vps2 (136345723): charged multivesicular body protein 2A [K12191]
- CHMP2B (136338753): charged multivesicular body protein 2B [K12192]
- Vps24 (136345324): charged multivesicular body protein 3 [K12193]
- Vps20 (136339872): charged multivesicular body protein 6 [K12195]
- 136341709: vacuolar protein-sorting-associated protein 4 [K12196]
- Vps4 (136349205): vacuolar protein-sorting-associated protein 4 [K12196]
- Chmp1 (136341878): charged multivesicular body protein 1 [K12197]
- Vps60 (136344052): charged multivesicular body protein 5 [K12198]
- ALiX (136348984): programmed cell death 6-interacting protein [K12200]
- lqf (136347230): epsin [K12471]
- Eps-15 (136345995): epidermal growth factor receptor substrate 15 [K12472]
- Dab (136344358): disabled homolog 2 [K12475]
- Vps45 (136348237): vacuolar protein sorting-associated protein 45 [K12479]
- 136346477: Rab GTPase-binding effector protein 1 [K12480]
- Rbsn-5 (136341952): rabenosyn-5 [K12481]
- 136348967: RUN and FYVE domain-containing protein 1/2 [K12482]
- Past1 (136347085): EH domain-containing protein 1 [K12483]
- Rip11 (136350553): Rab11 family-interacting protein 1/2/5 [K12484]
- nuf (136349233): Rab11 family-interacting protein 3/4 [K12485]
- 136348094: stromal membrane-associated protein [K12486]
- Git (136346621): G protein-coupled receptor kinase interactor 2 [K12487]
- Asap (136348570): Arf-GAP with SH3 domain, ANK repeat and PH domain-containing protein [K12488]
- CenB1A (136340866): Arf-GAP with coiled-coil, ANK repeat and PH domain-containing protein [K12489]
- CenG1A (136339034): Arf-GAP with GTPase, ANK repeat and PH domain-containing protein 1/3/4/5/6/9/11 [K12491]
- ArfGAP1 (136344754): ADP-ribosylation factor GTPase-activating protein 1 [K12492]
- ArfGAP3 (136345759): ADP-ribosylation factor GTPase-activating protein 2/3 [K12493]
- Efa6 (136349196): PH and SEC7 domain-containing protein [K12494]
- siz (136350624): IQ motif and SEC7 domain-containing protein [K12495]
- Amph (136339363): amphiphysin [K12562]
- 136346037: charged multivesicular body protein 7 [K15053]
- Arp2 (136349265): (RefSeq) actin-related protein 2 isoform X1 [K17260]
- Snx1 (136341536): sorting nexin-1/2 [K17917]
- Snx3 (136349031): sorting nexin-3/12 [K17918]
- 136339128: sorting nexin-4 [K17919]
- step (136351031): cytohesin [K18441]
- Sec71 (136344365): brefeldin A-inhibited guanine nucleotide-exchange protein [K18442]
- garz (136339912): Golgi-specific brefeldin A-resistance guanine nucleotide exchange factor 1 [K18443]
- CCDC53 (136347916): WASH complex subunit 3 [K18463]
- Strump (136346194): WASH complex subunit 5 [K18464]
- SWIP (136350513): WASH complex subunit 4 [K18465]
- Vps26 (136344930): vacuolar protein sorting-associated protein 26A/B [K18466]
- Vps29 (136345114): vacuolar protein sorting-associated protein 29 [K18467]
- Vps35 (136346806): vacuolar protein sorting-associated protein 35 [K18468]
- Arp3 (136349330): (RefSeq) actin-related protein 3 [K18584]
- spartin (136345396): spartin [K19366]
- 136342904: maspardin [K19367]
- Ist1 (136345892): vacuolar protein sorting-associated protein IST1 [K19476]
- Smox (136346762): mothers against decapentaplegic homolog 3 [K23605]
- 136341935: actin nucleation-promoting factor WASL-like [K23612]
